CMP-3-deoxy-D-manno-octulosonate biosynthesis in Humidesulfovibrio mexicanus

Class: Nucleotide-sugar biosynthesis. Proteins placed by automatic annotation (unreviewed entries).

Sub-pathway: CMP-3-deoxy-D-manno-octulosonate from 3-deoxy-D-manno-octulosonate and CTP
Step 1 of 1: 3-deoxy-manno-octulosonate cytidylyltransferase (EC 2.7.7.38). Genes: kdsB (SAMN04488503_2527, A0A239BEH6)
  3-deoxy-alpha-D-manno-oct-2-ulosonate + CTP = CMP-3-deoxy-beta-D-manno-octulosonate + diphosphate [RHEA:23448]
